A KEGG organism pathway
Organism: Streptomyces davaonensis (Prokaryotes > Bacteria > Actinomycetota > Streptomyces)
The steps and any description are KEGG's general ones. This genome's genes are matched to them by orthology.

Reactions:
* L-Glutamate => gamma-L-Glutamyl-L-cysteine. ATP + L-Glutamate + L-Cysteine <=> ADP + Orthophosphate + gamma-L-Glutamyl-L-cysteine (R00894, EC 6.3.2.2). Catalysed by glutamate---cysteine ligase: BN159_1329; glutamate---cysteine ligase / carboxylate-amine ligase: BN159_8318.
* 5-Oxoproline => L-Glutamate. ATP + 5-Oxoproline + 2 H2O <=> ADP + Orthophosphate + L-Glutamate (R00251, EC 3.5.2.9). Catalysed by 5-oxoprolinase (ATP-hydrolysing): BN159_7192; 5-oxoprolinase (ATP-hydrolysing) subunit A: BN159_7181.
* Glutathione => Glutathione disulfide. Hydrogen peroxide + 2 Glutathione <=> Glutathione disulfide + 2 H2O (R00274, EC 1.11.1.9). Catalysed by glutathione peroxidase: bsaA (BN159_5043).
* Glutathione => Cys-Gly + L-Glutamate. Glutathione + H2O <=> Cys-Gly + L-Glutamate (R00494, EC 3.4.19.13). Catalysed by gamma-glutamyltranspeptidase / glutathione hydrolase: ggt1 (BN159_1978), BN159_2002, BN159_7985.
* Cys-Gly => Glycine + L-Cysteine. Cys-Gly + H2O <=> L-Cysteine + Glycine (R00899, EC 3.4.11.1, 3.4.11.2). Catalysed by leucyl aminopeptidase: pepA (BN159_6252); aminopeptidase N: pepN1 (BN159_5637), pepN3 (BN159_5651), pepN5 (BN159_6447).
* Glutathione + L-Amino acid => (5-L-Glutamyl)-L-amino acid + Cys-Gly. Glutathione + L-Amino acid <=> Cys-Gly + (5-L-Glutamyl)-L-amino acid (R01262, EC 2.3.2.2). Catalysed by gamma-glutamyltranspeptidase / glutathione hydrolase: ggt1, BN159_2002, BN159_7985.
* R-S-Glutathione => R-S-Cysteinylglycine + L-Glutamate. R-S-Glutathione + H2O <=> R-S-Cysteinylglycine + L-Glutamate (R03916, EC 2.3.2.2). Catalysed by gamma-glutamyltranspeptidase / glutathione hydrolase: ggt1, BN159_2002, BN159_7985.
* R-S-Cysteinylglycine => S-Substituted L-cysteine + Glycine. R-S-Cysteinylglycine + H2O <=> S-Substituted L-cysteine + Glycine (R04951, EC 3.4.11.1, 3.4.11.2). Catalysed by leucyl aminopeptidase: pepA; aminopeptidase N: pepN1, pepN3, pepN5.
* NADP+ => NADPH. Isocitrate + NADP+ <=> 2-Oxoglutarate + CO2 + NADPH + H+ (R00267, EC 1.1.1.42). Catalysed by isocitrate dehydrogenase: icd (BN159_1504).
* NADP+ => NADPH. 6-Phospho-D-gluconate + NADP+ <=> D-Ribulose 5-phosphate + CO2 + NADPH + H+ (R01528, EC 1.1.1.44). Catalysed by 6-phosphogluconate dehydrogenase: yqeC1 (BN159_1811), yqjI (BN159_1477), yqeC3 (BN159_4523).
* NADP+ => NADPH. beta-D-Glucose 6-phosphate + NADP+ <=> D-Glucono-1,5-lactone 6-phosphate + NADPH + H+ (R02736, EC 1.1.1.363, 1.1.1.49). Catalysed by glucose-6-phosphate 1-dehydrogenase: zwf1 (BN159_1808), zwf3 (BN159_6553).
* L-Ornithine => Putrescine. L-Ornithine <=> Putrescine + CO2 (R00670, EC 4.1.1.17). Catalysed by ornithine decarboxylase: BN159_2333.
* Putrescine => Spermidine. S-Adenosylmethioninamine + Putrescine <=> 5'-Methylthioadenosine + Spermidine (R01920, EC 2.5.1.16). Catalysed by spermidine synthase: speE (BN159_4218).
* Cadaverine => Aminopropylcadaverine. S-Adenosylmethioninamine + Cadaverine <=> 5'-Methylthioadenosine + Aminopropylcadaverine (R08359, EC 2.5.1.16). Catalysed by spermidine synthase: speE.

The pathway described above: Glutathione metabolism - Streptomyces davaonensis
KEGG pathway sdv00480
Class: Metabolism > Metabolism of other amino acids
